Pathway: Carbon fixation in photosynthetic organisms - Magnetospirillum gryphiswaldense MSR-1
KEGG pathway mgry00710
Organism: Magnetospirillum gryphiswaldense MSR-1 (Prokaryotes > Bacteria > Alphaproteobacteria > Magnetospirillum)
Projected from a reference pathway through KEGG orthologs, so not all of it need apply to this organism.
Class: Metabolism > Energy metabolism

Reductive pentose phosphate cycle (Calvin cycle) (module M00165, complete in this genome):
(1) CO2 + D-Ribulose 1,5-bisphosphate => 3-Phospho-D-glycerate. D-Ribulose 1,5-bisphosphate + CO2 + H2O <=> 2 3-Phospho-D-glycerate (R00024, EC 4.1.1.39). Catalysed by ribulose-bisphosphate carboxylase large chain: cbbM (MSR1_14470).
(2) 3-Phospho-D-glycerate => 3-Phospho-D-glyceroyl phosphate. ATP + 3-Phospho-D-glycerate <=> ADP + 3-Phospho-D-glyceroyl phosphate (R01512, EC 2.7.2.3). Catalysed by phosphoglycerate kinase: pgk (MSR1_32390).
(3) 3-Phospho-D-glyceroyl phosphate => D-Glyceraldehyde 3-phosphate. D-Glyceraldehyde 3-phosphate + Orthophosphate + NAD+ <=> 3-Phospho-D-glyceroyl phosphate + NADH + H+ (R01061, EC 1.2.1.12). Catalysed by glyceraldehyde 3-phosphate dehydrogenase (phosphorylating): gapA (MSR1_32380).
(4) D-Glyceraldehyde 3-phosphate <=> Glycerone phosphate (R01015, EC 5.3.1.1). Catalysed by triosephosphate isomerase (TIM): tpiA (MSR1_13010).
(5) D-Glyceraldehyde 3-phosphate + Glycerone phosphate => D-Fructose 1,6-bisphosphate. D-Fructose 1,6-bisphosphate <=> Glycerone phosphate + D-Glyceraldehyde 3-phosphate (R01068, EC 4.1.2.13). Catalysed by fructose-bisphosphate aldolase, class II: fda (MSR1_38710).
(6) D-Fructose 1,6-bisphosphate => D-Fructose 6-phosphate. D-Fructose 1,6-bisphosphate + H2O <=> D-Fructose 6-phosphate + Orthophosphate (R00762, EC 3.1.3.11). Catalysed by fructose-1,6-bisphosphatase II: glpX_2 (MSR1_38740); fructose-1,6-bisphosphatase I: fbp (MSR1_12030); fructose-1,6-bisphosphatase II / sedoheptulose-1,7-bisphosphatase: glpX_1 (MSR1_23660).
(7) D-Fructose 6-phosphate + D-Glyceraldehyde 3-phosphate <=> D-Erythrose 4-phosphate + D-Xylulose 5-phosphate (R01067, EC 2.2.1.1). Catalysed by transketolase: tktA (MSR1_38720).
(8) D-Erythrose 4-phosphate + Glycerone phosphate => Sedoheptulose 1,7-bisphosphate. Sedoheptulose 1,7-bisphosphate <=> Glycerone phosphate + D-Erythrose 4-phosphate (R01829, EC 4.1.2.13). Catalysed by fructose-bisphosphate aldolase, class II: fda.
(9) From the product of step 7: D-Erythrose 4-phosphate + D-Fructose 6-phosphate => Sedoheptulose 7-phosphate + D-Glyceraldehyde 3-phosphate. Sedoheptulose 7-phosphate + D-Glyceraldehyde 3-phosphate <=> D-Erythrose 4-phosphate + D-Fructose 6-phosphate (R08575, EC 2.2.1.2). Catalysed by transaldolase: tal (MSR1_01730).
(10) From the product of step 8: Sedoheptulose 1,7-bisphosphate => Sedoheptulose 7-phosphate. Sedoheptulose 1,7-bisphosphate + H2O <=> Sedoheptulose 7-phosphate + Orthophosphate (R01845, EC 3.1.3.11, 3.1.3.37). Catalysed by fructose-1,6-bisphosphatase II / sedoheptulose-1,7-bisphosphatase: glpX_1.
(11) Sedoheptulose 7-phosphate + D-Glyceraldehyde 3-phosphate <=> D-Ribose 5-phosphate + D-Xylulose 5-phosphate (R01641, EC 2.2.1.1). Catalysed by transketolase: tktA.
(12) D-Ribose 5-phosphate <=> D-Ribulose 5-phosphate (R01056, EC 5.3.1.6). Catalysed by ribose 5-phosphate isomerase B: ywlF (MSR1_10850).
(13) From the product of step 11: D-Xylulose 5-phosphate => D-Ribulose 5-phosphate. D-Ribulose 5-phosphate <=> D-Xylulose 5-phosphate (R01529, EC 5.1.3.1). Catalysed by ribulose-phosphate 3-epimerase: rpe (MSR1_38700).
(14) D-Ribulose 5-phosphate => D-Ribulose 1,5-bisphosphate. ATP + D-Ribulose 5-phosphate <=> ADP + D-Ribulose 1,5-bisphosphate (R01523, EC 2.7.1.19). Catalysed by phosphoribulokinase: prk (MSR1_38730), cfxP (MSR1_14480).

CAM (Crassulacean acid metabolism), dark (module M00168, complete in this genome):
(1) Phosphoenolpyruvate + CO2 => Oxaloacetate. Orthophosphate + Oxaloacetate <=> H2O + Phosphoenolpyruvate + CO2 (R00345, EC 4.1.1.31). Catalysed by phosphoenolpyruvate carboxylase: ppc (MSR1_20500).
(2) Oxaloacetate => (S)-Malate. (S)-Malate + NAD+ <=> Oxaloacetate + NADH + H+ (R00342, EC 1.1.1.37). Catalysed by malate dehydrogenase: mdh (MSR1_27390).

CAM (Crassulacean acid metabolism), light (module M00169, complete in this genome):
(1) (S)-Malate <=> Pyruvate + CO2. (S)-Malate + NADP+ <=> Pyruvate + CO2 + NADPH + H+ (R00216, EC 1.1.1.40). Catalysed by malate dehydrogenase (oxaloacetate-decarboxylating)(NADP+): maeB (MSR1_27640), tme (MSR1_29390).
(2) Pyruvate => Phosphoenolpyruvate. ATP + Pyruvate + Orthophosphate <=> AMP + Phosphoenolpyruvate + Diphosphate (R00206, EC 2.7.9.1). Catalysed by pyruvate, orthophosphate dikinase: ppdK (MSR1_39470).

Modules complete in this genome:
  CAM (Crassulacean acid metabolism), dark (M00168)
  Reductive pentose phosphate cycle (Calvin cycle) (M00165)
  CAM (Crassulacean acid metabolism), light (M00169)
